Organism: Roseivirga echinicomitans. Proteins placed by automatic annotation (unreviewed entries).

Sub-pathway: phenylpyruvate from prephenate
Step 1 of 1: prephenate dehydratase (EC 4.2.1.51). Genes: AWN68_05450 (A0A150XCL4)
  prephenate + H(+) = 3-phenylpyruvate + CO2 + H2O [RHEA:21648]

Pathway: L-phenylalanine biosynthesis (amino-acid biosynthesis) in Roseivirga echinicomitans.
